EMBL GEMs Tepidimonas fonticaldi PL17: genome-scale metabolic model of Tepidimonas fonticaldi PL17
Built automatically with CarveMe from the RefSeq genome (Machado et al. 2018, PMID 30192979).

The model has 1509 reactions, 1121 metabolites and 747 genes. Metabolites by compartment: cytosol 828, periplasm 179, extracellular space 114.
The model file names no subsystems; reactions are grouped by the subsystem or pathway that their identifiers have in BiGG, VMH, KEGG or MetaCyc, so a group may be only a fragment of its pathway.

Subsystems (reactions, genes):
- Glycerophospholipid metabolism: 141, 16
- Cofactor and Prosthetic Group Biosynthesis: 131, 111
- Transport, Inner Membrane: 119, 74
- Exchange and demand reactions: 115, 0
- Cell Envelope Biosynthesis: 101, 39
- Nucleotide Salvage Pathway: 78, 51
- Transport, Outer Membrane Porin: 60, 2
- Membrane Lipid Metabolism: 54, 34
- Alternate Carbon Metabolism: 49, 52
- Transport: 38, 38
- Inorganic Ion Transport and Metabolism: 36, 30
- Arginine and proline metabolism: 35, 31
- Murein Recycling: 30, 21
- Purine and Pyrimidine Biosynthesis: 25, 25
- Oxidative Phosphorylation: 25, 38
- Lipopolysaccharide Biosynthesis / Recycling: 25, 16
- PHAs Metabolism: 24, 2
- Transport, extracellular: 20, 10
- Tyrosine, Tryptophan, and Phenylalanine Metabolism: 20, 25
- Valine, leucine, and isoleucine metabolism: 18, 13
- Transport, Outer Membrane: 17, 6
- Lysine metabolism: 16, 8
- Methionine Metabolism: 16, 15
- Glycolysis / Gluconeogenesis: 14, 21
- Reactions with no subsystem: 13, 10
- Cysteine Metabolism: 12, 14
- Threonine and Lysine Metabolism: 12, 12
- Folate Metabolism: 12, 9
- Murein Biosynthesis: 12, 7
- Citric Acid Cycle: 11, 15
- Alanine and Aspartate Metabolism: 11, 11
- Histidine metabolism: 10, 14
- Membrane Metabolism: 9, 1
- Aromatic Compounds Degradation, B Ketoadipate pathway: 8, 5
- Amino acids and related molecules: 8, 4
- Pentose phosphate pathway: 7, 9
- Glycine and Serine Metabolism: 7, 8
- Anaplerotic Reactions: 7, 7
- Lipids: 6, 3
- Vitamins and Cofactor Biosynthesis: 6, 4
- Pyruvate metabolism: 6, 6
- Tyrosine metabolism: 5, 5
- 4 hydroxyphenylacetate catabolism: 5, 3
- Nitrogen metabolism: 5, 4
- Glutamate metabolism: 5, 7
- Methylglyoxal Metabolism: 4, 4
- Aromatic Compound degradation: 4, 1
- Nucleotide Metabolism: 4, 3
- Energy Metabolism: 4, 2
- Valine, leucine and isoleucine degradation: 4, 3
- Carbohydrates and related molecules: 4, 1
- NAD Metabolism: 4, 3
- Fatty Acid Degradation: 3, 2
- Pyrimidine metabolism: 3, 1
- Folate biosynthesis: 3, 1
- Fatty acid activation: 3, 2
- Galactose metabolism: 3, 0
- Glycine, serine, alanine, and threonine metabolism: 3, 2
- Propanoate metabolism: 2, 2
- Purine synthesis: 2, 1
- TCA cycle: 2, 2
- Sulfur metabolism: 2, 1
- Respiratory chain: 2, 0
- Glycine, serine and threonine metabolism: 2, 1
- Transport, ABC system: 2, 5
- Nucleotides: 2, 2
- Putative Transporters: 2, 1
- cyanophycin metabolism: 2, 2
- Membrane bioenergetics: 2, 1
- Riboflavin metabolism: 2, 2
- Fructose and mannose metabolism: 2, 3
- Glyoxylate Metabolism: 2, 2
- Calvin cycle/Pentose phosphate pathway: 2, 1
- Glutathione metabolism: 2, 1
- Biomass and maintenance functions: 2, 3
- Gluconeogenesis: 2, 2
- Respiration: 2, 1
- Benzoate degradation: 1, 2
- Aminosugars metabolism: 1, 0
- Coenzymes and prosthetic groups: 1, 0
- Purine metabolism (De novo): 1, 2
- IMP Biosynthesis: 1, 2
- ROS Detoxification: 1, 1
- Other Amino Acid Metabolism: 1, 1
- Alternate Carbon and Nitrogen source, Amines and Polyamines Metabolism: 1, 0
- Purine metabolism: 1, 0
- Lysine biosynthesis: 1, 0
- Phenylacetyl-CoA pathway: 1, 4
- Fatty Acid Metabolism: 1, 0
- Fatty acid synthesis: 1, 0
- Methane metabolism: 1, 2
- Photosynthesis: 1, 0
- Glycolysis: 1, 0
- Glyoxylate and dicarboxylate metabolism: 1, 4
- Butanoate metabolism: 1, 1
- Terpenoid backbone biosynthesis: 1, 1
- Citrate cycle (TCA cycle): 1, 1
- Channel-type facilitator: 1, 5
- Polyprenyl Metabolism: 1, 1
- Inositol phosphate metabolism: 1, 0
- 1 2 Propanediol Catabolism: 1, 1
- Inositol Metabolism: 1, 1
- Other: 1, 0
- Central Metabolism: 1, 2
- Amino Acid Metabolism: 1, 2
- Phenylalanine metabolism: 1, 5
- Vitamin B6 metabolism: 1, 2
- Pyridoxine Metabolism: 1, 1
- Carbon fixation: 1, 2
- Cofactor Metabolism: 1, 1
- Alanine, aspartate and glutamate metabolism: 1, 1
- Oxidoreduction of electron transfer metabolites: 1, 1
- SUCC transport: 1, 1
- Cofactor and Prosthetic Group Metabolism: 1, 4
- Thiamine metabolism: 1, 0
- Tryptophan metabolism: 1, 3
- UREA CYCLE: 1, 3
- Nucleotides and nucleic acids: 1, 1

Biomass reaction Biomass reaction: 0.000215957 10-Formyltetrahydrofolate + 0.497466 L-Alanine + 0.000215957 S-Adenosyl-L-methionine + 0.286451 L-Arginine + 0.233442 L-Asparagine + 0.233442 L-Aspartate + 52.4155 ATP + 0.00504062 Calcium + 0.00504062 Chloride + 0.000557809 Coenzyme A + 9.68419e-05 Co2+ + 0.129292 CTP + 0.000686609 Cu2+ + 0.0886878 L-Cysteine + 0.0253397 DATP + 0.0261638 DCTP + 0.0261638 DGTP + 0.0253397 DTTP + 0.000215957 Flavin adenine dinucleotide oxidized + 0.00650293 Fe2+ + 0.00756142 Fe3+ + 0.254849 L-Glutamine + 0.254849 L-Glutamate + 0.59329 Glycine + 0.208303 GTP + 47.0666 H2O + 0.0917461 L-Histidine + 0.281354 L-Isoleucine + 0.189029 Potassium + 0.436303 L-Leucine + 0.332324 L-Lysine + 0.148832 L-Methionine + 0.00840103 Magnesium + 0.000215957 5,10-Methylenetetrahydrofolate + 0.000669178 Mn2+ + 9.68419e-05 Menaquinol 8 + 0.00177318 Nicotinamide adenine dinucleotide + 0.000432883 Nicotinamide adenine dinucleotide phosphate + 0.179414 L-Phenylalanine + 0.214074 L-Proline + 0.000215957 Pyridoxal 5'-phosphate + 0.000215957 Riboflavin + 0.208977 L-Serine + 0.004201 Sulfate + 0.000215957 5,6,7,8-Tetrahydrofolate + 0.000215957 Thiamine diphosphate + 0.245675 L-Threonine + 0.0550478 L-Tryptophan + 0.133541 L-Tyrosine + 0.0968419 Undecaprenyl-diphospho-N-acetylmuramoyl-(N-acetylglucosamine)-L-ala-D-glu-meso-2,6-diaminopimeloyl-D-ala-D-ala + 0.139553 UTP + 0.409798 L-Valine + 0.000330231 Zinc => 52.2462 ADP + 52.2462 H+ + 52.242 Phosphate + 0.749462 Diphosphate